Mureine biosynthesis in Pseudalkalibacillus hwajinpoensis KcN21-2

Genome GCF_020524205.2 (Bacilli); 10 of 11 orthologous groups present.

- MurA, UDP-N-acetylglucosamine enolpyruvyl transferase (COG0766; EC 2.5.1.7): LC071_RS10295 (WP_194218405.1, 442 aa), LC071_RS10525 (WP_194218364.1, 429 aa)
  phosphoenolpyruvate + UDP-N-acetyl-alpha-D-glucosamine = UDP-N-acetyl-3-O-(1-carboxyvinyl)-alpha-D-glucosamine + phosphate
- MurB, UDP-N-acetylmuramate dehydrogenase (COG0812; 1.3.1.98): LC071_RS01420 (WP_226613284.1, 307 aa)
  UDP-N-acetyl-alpha-D-muramate + NADP(+) = UDP-N-acetyl-3-O-(1-carboxyvinyl)-alpha-D-glucosamine + NADPH + H(+)
- MurC, UDP-N-acetylmuramate-alanine ligase (COG0773; EC 6.3.2.8): LC071_RS05890 (WP_194219245.1, 434 aa)
  UDP-N-acetyl-alpha-D-muramate + L-alanine + ATP = UDP-N-acetyl-alpha-D-muramoyl-L-alanine + ADP + phosphate + H(+)
- MurD, UDP-N-acetylmuramoylalanine-D-glutamate ligase (COG0771; EC 6.3.2.9): LC071_RS21535 (WP_226612762.1, 446 aa)
  UDP-N-acetyl-alpha-D-muramoyl-L-alanine + D-glutamate + ATP = UDP-N-acetyl-alpha-D-muramoyl-L-alanyl-D-glutamate + ADP + phosphate + H(+)
- MurE, UDP-N-acetylmuramyl tripeptide synthase (COG0769; EC 6.3.2.13): LC071_RS02185 (WP_226613617.1, 495 aa), LC071_RS21520 (WP_306109261.1, 487 aa)
  UDP-N-acetyl-alpha-D-muramoyl-L-alanyl-D-glutamate + meso-2,6-diaminopimelate + ATP = UDP-N-acetyl-alpha-D-muramoyl-L-alanyl-gamma-D-glutamyl-meso-2,6-diaminopimelate + ADP + phosphate + H(+)
- MurF, UDP-N-acetylmuramyl pentapeptide synthase (COG0770; EC 6.3.2.10): LC071_RS18280 (WP_226611903.1, 464 aa), LC071_RS21525 (WP_226612760.1, 452 aa)
  UDP-N-acetyl-alpha-D-muramoyl-L-alanyl-gamma-D-glutamyl-L-lysine + D-alanyl-D-alanine + ATP = UDP-N-acetyl-alpha-D-muramoyl-L-alanyl-gamma-D-glutamyl-L-lysyl-D-alanyl-D-alanine + ADP + phosphate + H(+)
- Rfe, UDP-N-acetylmuramyl pentapeptide phosphotransferase/UDP-N-acetylglucosamine-1-phosphate transferase (COG0472; EC 2.7.8.13): LC071_RS08365 (WP_226615308.1, 359 aa), LC071_RS21530 (WP_194221340.1, 324 aa)
  UDP-N-acetyl-alpha-D-muramoyl-L-alanyl-gamma-D-glutamyl-L-lysyl-D-alanyl-D-alanine + di-trans,octa-cis-undecaprenyl phosphate = Mur2Ac(oyl-L-Ala-gamma-D-Glu-L-Lys-D-Ala-D-Ala)-di-trans,octa-cis-undecaprenyl diphosphate + UMP
- MurG, UDP-N-acetylglucosamine:LPS N-acetylglucosamine transferase (COG0707; EC 2.4.1.227): LC071_RS05775 (WP_226614714.1, 356 aa), LC071_RS08400 (WP_226615315.1, 708 aa), LC071_RS09865 (WP_226615642.1, 154 aa)
  Mur2Ac(oyl-L-Ala-gamma-D-Glu-L-Lys-D-Ala-D-Ala)-di-trans,octa-cis-undecaprenyl diphosphate + UDP-N-acetyl-alpha-D-glucosamine = beta-D-GlcNAc-(1->4)-Mur2Ac(oyl-L-Ala-gamma-D-Glu-L-Lys-D-Ala-D-Ala)-di-trans,octa-cis-undecaprenyl diphosphate + UDP + H(+)
- MurI, Glutamate racemase (COG0796; EC 5.1.1.3): LC071_RS05220 (WP_306109418.1, 265 aa)
  L-glutamate = D-glutamate
- DdlA, D-alanine-D-alanine ligase (COG1181; EC 6.3.2.4): LC071_RS02720 (WP_306109355.1, 304 aa)
  2 D-alanine + ATP = D-alanyl-D-alanine + ADP + phosphate + H(+)
Not found in this genome: Alr (COG0787)
